L-threonine biosynthesis in Paracoccus haeundaensis

Class: Amino-acid biosynthesis. Proteins placed by automatic annotation (unreviewed entries).

Sub-pathway: L-threonine from L-aspartate
Step 1 of 5: aspartate kinase (EC 2.7.2.4). Genes: FHD67_12390 (A0A5C4R4H4)
  L-aspartate + ATP = 4-phospho-L-aspartate + ADP [RHEA:23776]
Step 2 of 5: aspartate-semialdehyde dehydrogenase (EC 1.2.1.11). Genes: asd (FHD67_07195, A0A5C4R822)
  L-aspartate 4-semialdehyde + phosphate + NADP(+) = 4-phospho-L-aspartate + NADPH + H(+) [RHEA:24284]
Step 5 of 5: threonine synthase (EC 4.2.3.1). Genes: FHD67_11455 (A0A5C4R552)
  O-phospho-L-homoserine + H2O = L-threonine + phosphate [RHEA:10840]

Not placed at a step:
Other members. Genes: FHD67_13700 (A0A5C4R4G3)
